Organism: Chitinophaga niabensis. Proteins placed by automatic annotation (unreviewed entries).

Sub-pathway: L-cysteine from L-serine
Step 2 of 2: cysteine synthase (EC 2.5.1.47). Genes: SAMN04488055_0096 (A0A1N6D1R2)
  O-acetyl-L-serine + hydrogen sulfide = L-cysteine + acetate [RHEA:14829]

Not placed at a step:
Other members. Genes: SAMN04488055_2618 (A0A1N6G783)

Pathway: L-cysteine biosynthesis (amino-acid biosynthesis) in Chitinophaga niabensis.
